Organism: Homo sapiens

Components:
1. RBSN (Rabenosyn-5, UniProt Q9H1K0)
2. DDX4 (Probable ATP-dependent RNA helicase DDX4, UniProt Q9NQI0)
3. GRHPR (Glyoxylate reductase/hydroxypyruvate reductase, UniProt Q9UBQ7)

hu.MAP: huMAP3_14492.1
Evidence: machine learning method evidence used in automatic assertion (ECO:0008004)

Complex: Predicted complex DDX4-GRHPR-RBSN
Complex Portal accession: CPX-21527